# Pentose and glucuronate interconversions - Tardiphaga alba
KEGG pathway talz00040
Organism: Tardiphaga alba (Prokaryotes > Bacteria > Alphaproteobacteria > Tardiphaga)
Projected from a reference pathway through KEGG orthologs, so not all of it need apply to this organism.
Class: Metabolism > Carbohydrate metabolism

Reactions
* UDP-glucose <=> UDP-glucuronate. UDP-glucose + H2O + 2 NAD+ <=> UDP-glucuronate + 2 NADH + 2 H+ (R00286, EC 1.1.1.22). Catalysed by UDPglucose 6-dehydrogenase: RPMA_10155, RPMA_21250.
* D-Glucose 1-phosphate => UDP-glucose. UTP + D-Glucose 1-phosphate <=> Diphosphate + UDP-glucose (R00289, EC 2.7.7.9). Catalysed by UTP--glucose-1-phosphate uridylyltransferase: galU (RPMA_24830).
* D-Xylonate <=> 2-Dehydro-3-deoxy-D-xylonate. D-Xylonate <=> 2-Dehydro-3-deoxy-D-xylonate + H2O (R02429, EC 4.2.1.82). Catalysed by xylonate dehydratase: RPMA_11645.
* 2-Dehydro-3-deoxy-D-gluconate <=> (4S)-4,6-Dihydroxy-2,5-dioxohexanoate. 2-Dehydro-3-deoxy-D-gluconate + NAD+ <=> (4S)-4,6-Dihydroxy-2,5-dioxohexanoate + NADH + H+ (R01542, EC 1.1.1.127). Catalysed by 2-dehydro-3-deoxy-D-gluconate 5-dehydrogenase: RPMA_14225, RPMA_14230.
* D-Ribulose 5-phosphate <=> D-Xylulose 5-phosphate (R01529, EC 5.1.3.1). Catalysed by ribulose-phosphate 3-epimerase: RPMA_19635.
